# Phosphatidylinositol signaling system - Macrobrachium rosenbergii (giant freshwater prawn)
KEGG pathway mrj04070
Organism: Macrobrachium rosenbergii (giant freshwater prawn) (Eukaryotes > Animals > other Arthropods > Crustaceans)
Derived from the reference map by orthology, which does not show that the pathway is active here.
Only part of this genome's gene assignments is listed here.
Class: Environmental Information Processing > Signal transduction

Reactions
  1D-myo-Inositol 3-phosphate => myo-Inositol. 1D-myo-Inositol 3-phosphate + H2O <=> myo-Inositol + Orthophosphate (R01187, EC 3.1.3.25). Catalysed by myo-inositol-1(or 4)-monophosphatase: 136837011.
  myo-Inositol + CDP-diacylglycerol => 1-Phosphatidyl-D-myo-inositol. CDP-diacylglycerol + myo-Inositol <=> CMP + 1-Phosphatidyl-D-myo-inositol (R01802, EC 2.7.8.11). Catalysed by CDP-diacylglycerol--inositol 3-phosphatidyltransferase: Pis (136846635).
  1-Phosphatidyl-D-myo-inositol => 1,2-Diacyl-sn-glycerol + Inositol 1-phosphate. 1-Phosphatidyl-D-myo-inositol + H2O <=> Inositol 1-phosphate + 1,2-Diacyl-sn-glycerol (R03332, EC 3.1.4.11). Catalysed by phosphatidylinositol phospholipase C, gamma-1: sl (136832378); phosphatidylinositol phospholipase C, delta: 136837145; phosphatidylinositol phospholipase C, beta: norpA (136850580), 136854573.
  Inositol 1-phosphate => myo-Inositol. Inositol 1-phosphate + H2O <=> myo-Inositol + Orthophosphate (R01185, EC 3.1.3.25). Catalysed by myo-inositol-1(or 4)-monophosphatase: 136837011.
  1,2-Diacyl-sn-glycerol => Phosphatidate. ATP + 1,2-Diacyl-sn-glycerol <=> ADP + Phosphatidate (R02240, EC 2.7.1.107). Catalysed by diacylglycerol kinase (ATP): Dgkepsilon (136830139), 136847832, 136855033, Dgk (136855916).
  Phosphatidate => CDP-diacylglycerol. CTP + Phosphatidate <=> Diphosphate + CDP-diacylglycerol (R01799, EC 2.7.7.41). Catalysed by phosphatidate cytidylyltransferase: Cds (136846026).
  1-Phosphatidyl-D-myo-inositol => 1-Phosphatidyl-1D-myo-inositol 4-phosphate. ATP + 1-Phosphatidyl-D-myo-inositol <=> ADP + 1-Phosphatidyl-1D-myo-inositol 4-phosphate (R03361, EC 2.7.1.67). Catalysed by phosphatidylinositol 4-kinase A: Pi4KIIIalpha (136844902); phosphatidylinositol 4-kinase type 2: Pi4KIIalpha (136830344); phosphatidylinositol 4-kinase B: fwd (136834560).
  1-Phosphatidyl-1D-myo-inositol 4-phosphate => 1-Phosphatidyl-D-myo-inositol 4,5-bisphosphate. ATP + 1-Phosphatidyl-1D-myo-inositol 4-phosphate <=> ADP + 1-Phosphatidyl-D-myo-inositol 4,5-bisphosphate (R03469, EC 2.7.1.68). Catalysed by 1-phosphatidylinositol-4-phosphate 5-kinase: 136843439.
  1-Phosphatidyl-D-myo-inositol 4,5-bisphosphate => D-myo-Inositol 1,4,5-trisphosphate + 1,2-Diacyl-sn-glycerol. 1-Phosphatidyl-D-myo-inositol 4,5-bisphosphate + H2O <=> D-myo-Inositol 1,4,5-trisphosphate + 1,2-Diacyl-sn-glycerol (R03435, EC 3.1.4.11). Catalysed by phosphatidylinositol phospholipase C, gamma-1: sl; phosphatidylinositol phospholipase C, delta: 136837145; phosphatidylinositol phospholipase C, beta: norpA, 136854573.
  D-myo-Inositol 1,4,5-trisphosphate => 1D-myo-Inositol 1,4-bisphosphate. D-myo-Inositol 1,4,5-trisphosphate + H2O <=> 1D-myo-Inositol 1,4-bisphosphate + Orthophosphate (R03394, EC 3.1.3.56). Catalysed by inositol polyphosphate 5-phosphatase INPP5A: 5PtaseI (136829477).
  1D-myo-Inositol 1,4-bisphosphate => myo-Inositol 4-phosphate. 1D-myo-Inositol 1,3,4-trisphosphate + H2O <=> D-myo-Inositol 3,4-bisphosphate + Orthophosphate (R03427, EC 3.1.3.57). Catalysed by inositol polyphosphate 1-phosphatase: Ipp (136838518).
  myo-Inositol 4-phosphate => myo-Inositol. myo-Inositol 4-phosphate + H2O <=> myo-Inositol + Orthophosphate (R01186, EC 3.1.3.25). Catalysed by myo-inositol-1(or 4)-monophosphatase: 136837011.
  D-myo-Inositol 1,4,5-trisphosphate => 1D-myo-Inositol 1,3,4,5-tetrakisphosphate. ATP + D-myo-Inositol 1,4,5-trisphosphate <=> ADP + 1D-myo-Inositol 1,3,4,5-tetrakisphosphate (R03433, EC 2.7.1.127). Catalysed by 1D-myo-inositol-triphosphate 3-kinase: 136855938, IP3K1 (136856372).
  1D-myo-Inositol 1,3,4,5-tetrakisphosphate => 1D-myo-Inositol 1,3,4-trisphosphate. 1D-myo-Inositol 1,3,4,5-tetrakisphosphate + H2O <=> 1D-myo-Inositol 1,3,4-trisphosphate + Orthophosphate (R03430, EC 3.1.3.56). Catalysed by inositol polyphosphate 5-phosphatase INPP5A: 5PtaseI.
  1D-myo-Inositol 1,3,4-trisphosphate => D-myo-Inositol 3,4-bisphosphate. 1D-myo-Inositol 1,4-bisphosphate + H2O <=> myo-Inositol 4-phosphate + Orthophosphate (R03393, EC 3.1.3.57). Catalysed by inositol polyphosphate 1-phosphatase: Ipp.
  1D-myo-Inositol 1,3,4-trisphosphate => 1D-myo-Inositol 1,3,4,6-tetrakisphosphate. ATP + 1D-myo-Inositol 1,3,4-trisphosphate <=> ADP + 1D-myo-Inositol 1,3,4,6-tetrakisphosphate (R03429, EC 2.7.1.159). Catalysed by inositol-1,3,4-trisphosphate 5/6-kinase / inositol-tetrakisphosphate 1-kinase: 136855906.
  1D-myo-Inositol 1,3,4,6-tetrakisphosphate => 1D-myo-Inositol 1,3,4,5,6-pentakisphosphate. ATP + 1D-myo-Inositol 1,3,4,6-tetrakisphosphate <=> ADP + 1D-myo-Inositol 1,3,4,5,6-pentakisphosphate (R03478, EC 2.7.1.140). Catalysed by inositol-polyphosphate multikinase: Ipk2 (136851299).
  Phytic acid => 1-Diphosinositol pentakisphosphate. ATP + Phytic acid <=> ADP + 1-Diphosinositol pentakisphosphate (R05799, EC 2.7.4.24). Catalysed by inositol-hexakisphosphate/diphosphoinositol-pentakisphosphate 1-kinase: l(1)G0196 (136850706).
  1-Diphosinositol pentakisphosphate => 1D-myo-Inositol 1,5-bis(diphosphate) 2,3,4,6-tetrakisphosphate. ATP + 1-Diphosinositol pentakisphosphate <=> ADP + 1D-myo-Inositol 1,5-bis(diphosphate) 2,3,4,6-tetrakisphosphate (R10548, EC 2.7.4.21). Catalysed by inositol-hexakisphosphate 5-kinase: Ip6k (136833335).
  Phytic acid => 5-PP-InsP5. ATP + Phytic acid <=> ADP + 5-PP-InsP5 (R09087, EC 2.7.4.21). Catalysed by inositol-hexakisphosphate 5-kinase: Ip6k.
  5-PP-InsP5 => 1D-myo-Inositol 1,5-bis(diphosphate) 2,3,4,6-tetrakisphosphate. ATP + 5-PP-InsP5 <=> ADP + 1D-myo-Inositol 1,5-bis(diphosphate) 2,3,4,6-tetrakisphosphate (R08964, EC 2.7.4.24). Catalysed by inositol-hexakisphosphate/diphosphoinositol-pentakisphosphate 1-kinase: l(1)G0196.
  1D-myo-Inositol 1,3,4,5-tetrakisphosphate => 1D-myo-Inositol 1,3,4,5,6-pentakisphosphate. ATP + 1D-myo-Inositol 1,3,4,5-tetrakisphosphate <=> ADP + 1D-myo-Inositol 1,3,4,5,6-pentakisphosphate (R10953, EC 2.7.1.151). Catalysed by inositol-polyphosphate multikinase: Ipk2.
  D-myo-Inositol 1,4,5-trisphosphate => 1D-myo-Inositol 1,4,5,6-tetrakisphosphate. ATP + D-myo-Inositol 1,4,5-trisphosphate <=> ADP + 1D-myo-Inositol 1,4,5,6-tetrakisphosphate (R05800, EC 2.7.1.151). Catalysed by inositol-polyphosphate multikinase: Ipk2.
  1D-myo-Inositol 1,4,5,6-tetrakisphosphate => 1D-myo-Inositol 1,3,4,5,6-pentakisphosphate. ATP + 1D-myo-Inositol 1,4,5,6-tetrakisphosphate <=> ADP + 1D-myo-Inositol 1,3,4,5,6-pentakisphosphate (R05801, EC 2.7.1.151). Catalysed by inositol-polyphosphate multikinase: Ipk2.
  1-Phosphatidyl-D-myo-inositol 4,5-bisphosphate => 1-Phosphatidyl-1D-myo-inositol 4-phosphate. 1-Phosphatidyl-D-myo-inositol 4,5-bisphosphate + H2O <=> 1-Phosphatidyl-1D-myo-inositol 4-phosphate + Orthophosphate (R04404, EC 3.1.3.36). Catalysed by inositol polyphosphate 5-phosphatase INPP5B/F: Ocrl (136830816); inositol polyphosphate 5-phosphatase INPP5E: INPP5E (136826846); synaptojanin: Synj (136855481).
  1-Phosphatidyl-1D-myo-inositol 4-phosphate => 1-Phosphatidyl-1D-myo-inositol 3,4-bisphosphate. ATP + 1-Phosphatidyl-1D-myo-inositol 4-phosphate <=> ADP + 1-Phosphatidyl-1D-myo-inositol 3,4-bisphosphate (R05795, EC 2.7.1.154). Catalysed by phosphatidylinositol-4-phosphate 3-kinase: Pi3K68D (136855116); phosphoinositide-3-kinase regulatory subunit alpha/beta/delta: Pi3K21B (136854502).
  1-Phosphatidyl-1D-myo-inositol 3-phosphate => 1-Phosphatidyl-D-myo-inositol. 1-Phosphatidyl-1D-myo-inositol 3-phosphate + H2O <=> 1-Phosphatidyl-D-myo-inositol + Orthophosphate (R03363, EC 3.1.3.67). Catalysed by phosphatidylinositol-3,4,5-trisphosphate 3-phosphatase and dual-specificity protein phosphatase PTEN: 136853602.
  1-Phosphatidyl-D-myo-inositol => 1-Phosphatidyl-1D-myo-inositol 3-phosphate. ATP + 1-Phosphatidyl-D-myo-inositol <=> ADP + 1-Phosphatidyl-1D-myo-inositol 3-phosphate (R03362, EC 2.7.1.137, 2.7.1.154). Catalysed by phosphatidylinositol 3-kinase: Pi3K59F (136849087); phosphatidylinositol-4-phosphate 3-kinase: Pi3K68D; phosphoinositide-3-kinase regulatory subunit alpha/beta/delta: Pi3K21B.
  1-Phosphatidyl-1D-myo-inositol 3-phosphate => 1-Phosphatidyl-1D-myo-inositol 3,5-bisphosphate. ATP + 1-Phosphatidyl-1D-myo-inositol 3-phosphate <=> ADP + 1-Phosphatidyl-1D-myo-inositol 3,5-bisphosphate (R05802, EC 2.7.1.150). Catalysed by 1-phosphatidylinositol-3-phosphate 5-kinase: fab1 (136841769).
  1-Phosphatidyl-1D-myo-inositol 3,5-bisphosphate => 1-Phosphatidyl-1D-myo-inositol 5-phosphate. 1-Phosphatidyl-1D-myo-inositol 3,5-bisphosphate + H2O <=> 1-Phosphatidyl-1D-myo-inositol 5-phosphate + Orthophosphate (R10928, EC 3.1.3.95). Catalysed by myotubularin-related protein 1/2: mtm (136854972); myotubularin-related protein 3/4: 136853375; myotubularin-related protein 6/7/8: Mtmr6 (136845256); myotubularin-related protein 14: EDTP (136852007).
  1-Phosphatidyl-1D-myo-inositol 5-phosphate => 1-Phosphatidyl-D-myo-inositol 4,5-bisphosphate. ATP + 1-Phosphatidyl-1D-myo-inositol 5-phosphate <=> ADP + 1-Phosphatidyl-D-myo-inositol 4,5-bisphosphate (R05803, EC 2.7.1.149). Catalysed by 1-phosphatidylinositol-5-phosphate 4-kinase: PIP4K (136848255).
  1-Phosphatidyl-D-myo-inositol 4,5-bisphosphate => Phosphatidylinositol-3,4,5-trisphosphate. ATP + 1-Phosphatidyl-D-myo-inositol 4,5-bisphosphate <=> ADP + Phosphatidylinositol-3,4,5-trisphosphate (R04545, EC 2.7.1.153). Catalysed by phosphatidylinositol-4,5-bisphosphate 3-kinase catalytic subunit alpha/beta/delta: 136845874, Pi3K92E (136853536); phosphoinositide-3-kinase regulatory subunit alpha/beta/delta: Pi3K21B.
  Phosphatidylinositol-3,4,5-trisphosphate => 1-Phosphatidyl-D-myo-inositol 4,5-bisphosphate. Phosphatidylinositol-3,4,5-trisphosphate + H2O <=> 1-Phosphatidyl-D-myo-inositol 4,5-bisphosphate + Orthophosphate (R04513, EC 3.1.3.67). Catalysed by phosphatidylinositol-3,4,5-trisphosphate 3-phosphatase and dual-specificity protein phosphatase PTEN: 136853602.
  1-Phosphatidyl-D-myo-inositol 4,5-bisphosphate => 1-Phosphatidyl-1D-myo-inositol 5-phosphate. 1-Phosphatidyl-D-myo-inositol 4,5-bisphosphate + H2O <=> 1-Phosphatidyl-1D-myo-inositol 5-phosphate + Orthophosphate (R08981, EC 3.1.3.78). Catalysed by phosphatidylinositol-4,5-bisphosphate 4-phosphatase: 136833765.
  Phosphatidylinositol-3,4,5-trisphosphate => 1-Phosphatidyl-1D-myo-inositol 3,4-bisphosphate. Phosphatidylinositol-3,4,5-trisphosphate + H2O <=> 1-Phosphatidyl-1D-myo-inositol 3,4-bisphosphate + Orthophosphate (R09827, EC 3.1.3.36). Catalysed by inositol polyphosphate 5-phosphatase INPP5B/F: Ocrl; inositol polyphosphate 5-phosphatase INPP5E: INPP5E; synaptojanin: Synj.
  1-Phosphatidyl-1D-myo-inositol 4-phosphate => 1,2-Diacyl-sn-glycerol + 1D-myo-Inositol 1,4-bisphosphate. 1-Phosphatidyl-1D-myo-inositol 4-phosphate + H2O <=> 1D-myo-Inositol 1,4-bisphosphate + 1,2-Diacyl-sn-glycerol (R10952, EC 3.1.4.11). Catalysed by phosphatidylinositol phospholipase C, gamma-1: sl; phosphatidylinositol phospholipase C, delta: 136837145; phosphatidylinositol phospholipase C, beta: norpA, 136854573.
  1-Phosphatidyl-1D-myo-inositol 4-phosphate => 1-Phosphatidyl-D-myo-inositol. 1-Phosphatidyl-1D-myo-inositol 4-phosphate + H2O <=> 1-Phosphatidyl-D-myo-inositol + Orthophosphate (R11680, EC 3.1.3.-). Catalysed by phosphatidylinositol 4-phosphatase: Sac1 (136847440); phosphatidylinositol 4-phosphatase: sp3 (136850531).
  1-Phosphatidyl-D-myo-inositol => 1-Phosphatidyl-1D-myo-inositol 5-phosphate. ATP + 1-Phosphatidyl-D-myo-inositol <=> ADP + 1-Phosphatidyl-1D-myo-inositol 5-phosphate (R10951, EC 2.7.1.150). Catalysed by 1-phosphatidylinositol-3-phosphate 5-kinase: fab1.

Other genes on the map
  136837315: calmodulin-like protein 4 isoform X1 [K02183]
  136843961: protein kinase C, brain isozyme-like isoform X1 [K02677; EC 2.7.11.13]
  Itpr (136829893): inositol 1,4,5-triphosphate receptor type 1 [K04958]
  136854995: LOW QUALITY PROTEIN: inositol monophosphatase 3 [K15759; EC 3.1.3.7]
